Peptidoglycan recycling in Candidatus Jettenia caeni

Class: Cell wall biogenesis. Proteins placed by automatic annotation (unreviewed entries).

Member: anhydro-N-acetylmuramic acid kinase (EC 2.7.1.170). Genes: anmK (KSU1_C0348, I3IJP9)
  1,6-anhydro-N-acetyl-beta-muramate + ATP + H2O = N-acetyl-D-muramate 6-phosphate + ADP + H(+) [RHEA:24952]
